One subsystem of AGORA2 Bacteroides caccae ERR1022396, a genome-scale metabolic model of Bacteroides caccae ERR1022396, version 2.01: 13 reactions and 11 genes.

1. arabinose-5-phosphate isomerase, EC 5.3.1.13
   D-ribulose 5-phosphate(2-) ⇌ D-Arabinose 5-phosphate  (cytosol)
   Genes: ERR1022396.contigs.RAST.CDS.3083

2. L-arabinitol:NADP oxidoreductase, EC 1.1.1.21
   L-arabinitol + NADP+ ⇌ L-arabinose + H+ + NADPH  (cytosol)
   Genes: ERR1022396.contigs.RAST.CDS.147

3. L-arabinose isomerase, EC 5.3.1.4
   L-arabinose ⇌ L-Ribulose  (cytosol)
   Genes: ERR1022396.contigs.RAST.CDS.4564

4. altronate hydrolase, EC 4.2.1.7
   D-Altronate → 2-Dehydro-3-deoxy-D-gluconate + H2O  (cytosol)

5. 2-dehydro-3-deoxygluconokinase, EC 2.7.1.178, 2.7.1.45
   2-Dehydro-3-deoxy-D-gluconate + ATP → 2-Dehydro-3-deoxy-D-gluconate 6-phosphate + ADP + H+  (cytosol)
   Genes: ERR1022396.contigs.RAST.CDS.348

6. glucuronate isomerase (D-glucuronate), EC 5.3.1.12
   D-glucuronate ⇌ D-Fructuronate  (cytosol)
   Genes: ERR1022396.contigs.RAST.CDS.3628

7. Mannonate oxidoreductase, EC 1.1.1.57
   D-Mannonate + NAD+ ⇌ D-Fructuronate + H+ + NADH  (cytosol)
   Genes: ERR1022396.contigs.RAST.CDS.1331

8. glucuronate isomerase (D-galacturonate), EC 5.3.1.12
   D-Galacturonate ⇌ D-Tagaturonate  (cytosol)
   Genes: ERR1022396.contigs.RAST.CDS.3628

9. tagaturonate reductase, EC 1.1.1.58
   D-Altronate + NAD+ ⇌ H+ + NADH + D-Tagaturonate  (cytosol)
   Genes: ERR1022396.contigs.RAST.CDS.3626

10. D-mannonate hydrolyase, EC 4.2.1.8
   D-Mannonate → 2-Dehydro-3-deoxy-D-gluconate + H2O  (cytosol)
   Genes: ERR1022396.contigs.RAST.CDS.1330

11. L-ribulose-phosphate 4-epimerase, EC 5.1.3.4
   L-Ribulose 5-phosphate ⇌ D-xylulose 5-phosphate(2-)  (cytosol)
   Genes: ERR1022396.contigs.RAST.CDS.4565

12. Rhamnulokinase, EC 2.7.1.5
   ATP + L-xylulose ⇌ ADP + H+ + L-Xylulose 1-phosphate  (cytosol)
   Genes: ERR1022396.contigs.RAST.CDS.3417

13. xylose isomerase, EC 5.3.1.5
   aldehydo-D-xylose ⇌ D-xylulose  (cytosol)
   Genes: ERR1022396.contigs.RAST.CDS.3647

Genes: ERR1022396.contigs.RAST.CDS.3083, ERR1022396.contigs.RAST.CDS.147, ERR1022396.contigs.RAST.CDS.4564, ERR1022396.contigs.RAST.CDS.348, ERR1022396.contigs.RAST.CDS.3628, ERR1022396.contigs.RAST.CDS.1331, ERR1022396.contigs.RAST.CDS.1330, ERR1022396.contigs.RAST.CDS.4565, ERR1022396.contigs.RAST.CDS.3417, ERR1022396.contigs.RAST.CDS.3626, ERR1022396.contigs.RAST.CDS.3647

Subsystem: Pentose and glucuronate interconversions